Pathway: Arachidonic acid metabolism - Sciurus carolinensis (gray squirrel)
KEGG pathway ncar00590
Organism: Sciurus carolinensis (gray squirrel) (Eukaryotes > Animals > Mammals > Rodents)
Genes are placed on KEGG's reference pathway by orthology. The organism may not use every step.
Class: Metabolism > Lipid metabolism

## Reactions
  Phosphatidylcholine <=> Arachidonate. Phosphatidylcholine + H2O <=> 1-Acyl-sn-glycero-3-phosphocholine + Arachidonate (R01317, EC 3.1.1.4). Catalysed by secretory phospholipase A2: Pla2g2e (124960500), 124969812, Pla2g2f (124984456), Pla2g2c (124984465), Pla2g2d (124984498), Pla2g12b (124985388), Pla2g1b (124990140), Pla2g3 (124991958), Pla2g2a (124992670), Pla2g5 (124994826), Pla2g12a (124995067); phospholipase B1, membrane-associated: Plb1 (124963630); cytosolic phospholipase A2: Pla2g4a (124962073), Pla2g4c (124974890), Pla2g4b (124976716), Pla2g4f (124976990), Pla2g4d (124978216), Pla2g4e (124978217); calcium-independent phospholipase A2: Pla2g6 (124982638); HRAS-like suppressor 3: 124958977, Plaat2 (124960320).
  Arachidonate => Prostaglandin G2. Arachidonate + 2 Oxygen <=> Prostaglandin G2 (R01590, EC 1.14.99.1). Catalysed by prostaglandin-endoperoxide synthase 1: Ptgs1 (124964706); prostaglandin-endoperoxide synthase 2: Ptgs2 (124962420).
  Prostaglandin G2 => Prostaglandin H2. Prostaglandin H2 + Acceptor + H2O <=> Prostaglandin G2 + Reduced acceptor (R00073, EC 1.14.99.1). Catalysed by prostaglandin-endoperoxide synthase 1: Ptgs1; prostaglandin-endoperoxide synthase 2: Ptgs2.
  Prostaglandin F2alpha => 15-Keto-prostaglandin F2alpha. Prostaglandin F2alpha + NAD+ <=> 15-Keto-prostaglandin F2alpha + NADH + H+ (R02683, EC 1.1.1.141). Catalysed by 15-hydroxyprostaglandin dehydrogenase (NAD): Hpgd (124981891).
  Prostaglandin H2 <=> Prostaglandin E2 (R02265, EC 5.3.99.3). Catalysed by microsomal prostaglandin-E synthase 2: Ptges2 (124964947); microsomal prostaglandin-E synthase 1: Ptges (124964996); cytosolic prostaglandin-E synthase: Ptges3 (124983109).
  Prostaglandin E2 => (5Z,13E)-11alpha-Hydroxy-9,15-dioxoprost-5,13-dienoate. Prostaglandin E2 + NAD+ <=> (5Z,13E)-11alpha-Hydroxy-9,15-dioxoprost-5,13-dienoate + NADH + H+ (R02580, EC 1.1.1.141). Catalysed by 15-hydroxyprostaglandin dehydrogenase (NAD): Hpgd.
  (5Z,13E)-11alpha-Hydroxy-9,15-dioxoprost-5,13-dienoate => (5Z)-11alpha-Hydroxy-9,15-dioxoprostanoate. (5Z)-11alpha-Hydroxy-9,15-dioxoprostanoate + NAD+ <=> (5Z,13E)-11alpha-Hydroxy-9,15-dioxoprost-5,13-dienoate + NADH + H+ (R04556, EC 1.3.1.48). Catalysed by prostaglandin reductase 3: Ptgr3 (124965422); prostaglandin reductase 1: Ptgr1 (124965038); prostaglandin reductase 2: Ptgr2 (124975859).
  (5Z,13E)-11alpha-Hydroxy-9,15-dioxoprost-5,13-dienoate => (5Z)-11alpha-Hydroxy-9,15-dioxoprostanoate. (5Z)-11alpha-Hydroxy-9,15-dioxoprostanoate + NADP+ <=> (5Z,13E)-11alpha-Hydroxy-9,15-dioxoprost-5,13-dienoate + NADPH + H+ (R04557, EC 1.3.1.48). Catalysed by prostaglandin reductase 3: Ptgr3; prostaglandin reductase 1: Ptgr1; prostaglandin reductase 2: Ptgr2.
  Prostaglandin E2 => Prostaglandin F2alpha. Prostaglandin F2alpha + NADP+ <=> Prostaglandin E2 + NADPH + H+ (R02581, EC 1.1.1.184, 1.1.1.189). Catalysed by carbonyl reductase 1: 124983414, 124992909; carbonyl reductase 3: 124992953.
  Prostaglandin H2 <=> Prostaglandin D2 (R02266, EC 5.3.99.2). Catalysed by prostaglandin-H2 D-isomerase: Ptgds (124964994); prostaglandin-H2 D-isomerase / glutathione transferase: Hpgds (124994390).
  Prostaglandin D2 => 11-epi-Prostaglandin F2alpha. 11-epi-Prostaglandin F2alpha + NADP+ <=> Prostaglandin D2 + H+ + NADPH (R02799, EC 1.1.1.188). Catalysed by aldo-keto reductase family 1 member C3: 124961142, 124961655.
  Prostaglandin H2 <=> Prostaglandin I2 (R02267, EC 5.3.99.4). Catalysed by prostacyclin synthase: Ptgis (124975994).
  Prostaglandin H2 <=> Thromboxane A2 (R02268, EC 5.3.99.5). Catalysed by thromboxane-A synthase: Tbxas1 (124990543).
  Prostaglandin H2 => Prostaglandin F2alpha. Thioredoxin + Prostaglandin H2 <=> Thioredoxin disulfide + Prostaglandin F2alpha (R09506, EC 1.11.1.20). Catalysed by prostamide/prostaglandin F2alpha synthase: Prxl2b (124994031).
  Arachidonate => 15(S)-HPETE. Arachidonate + Oxygen <=> 15(S)-HPETE (R01593, EC 1.13.11.33). Catalysed by arachidonate 15-lipoxygenase: 124980592; arachidonate 15-lipoxygenase (second type) / 8-lipoxygenase (S-type): Alox15b (124980374).
  15(S)-HPETE => (15S)-15-Hydroxy-5,8,11-cis-13-trans-eicosatetraenoate. 2 Glutathione + 15(S)-HPETE <=> Glutathione disulfide + (15S)-15-Hydroxy-5,8,11-cis-13-trans-eicosatetraenoate + H2O (R07035, EC 1.11.1.12). Catalysed by phospholipid-hydroperoxide glutathione peroxidase: Gpx4 (124968734).
  15(S)-HPETE <=> 15H-11,12-EETA (R07042, EC 1.14.14.1). Catalysed by cytochrome P450 family 2 subfamily C: 124984664, 124984711, 124984718, 124984740, 124984981, 124985051, 124985100, 124985193, 124985263, 124985323, 124985911, 124985912, 124985914; cytochrome P450 family 2 subfamily J: 124966849.
  15H-11,12-EETA => 11,12,15-THETA. 15H-11,12-EETA + H2O <=> 11,12,15-THETA (R07044, EC 1.14.14.1). Catalysed by cytochrome P450 family 2 subfamily J: 124966849.
  15(S)-HPETE <=> 11H-14,15-EETA (R07043, EC 1.14.14.1). Catalysed by cytochrome P450 family 2 subfamily C: 124984664, 124984711, 124984718, 124984740, 124984981, 124985051, 124985100, 124985193, 124985263, 124985323, 124985911, 124985912, 124985914; cytochrome P450 family 2 subfamily J: 124966849.
  11H-14,15-EETA => 11,14,15-THETA. 11H-14,15-EETA + H2O <=> 11,14,15-THETA (R07045, EC 1.14.14.1). Catalysed by cytochrome P450 family 2 subfamily J: 124966849.
  Arachidonate => 5(S)-HPETE. Arachidonate + Oxygen <=> 5(S)-HPETE (R01595, EC 1.13.11.34). Catalysed by arachidonate 5-lipoxygenase: 124975507, 124985161, 124985243, 124985624.
  5(S)-HPETE => Leukotriene A4. 5(S)-HPETE <=> Leukotriene A4 + H2O (R03058, EC 1.13.11.34). Catalysed by arachidonate 5-lipoxygenase: 124975507, 124985161, 124985243, 124985624.
  Leukotriene A4 => Leukotriene B4. Leukotriene A4 + H2O <=> Leukotriene B4 (R03057, EC 3.3.2.6). Catalysed by leukotriene-A4 hydrolase: Lta4h (124983735).
  Leukotriene B4 => 12-Keto-leukotriene B4. Leukotriene B4 + NAD+ <=> 12-Keto-leukotriene B4 + H+ + NADH (R03863, EC 1.3.1.48). Catalysed by prostaglandin reductase 3: Ptgr3; prostaglandin reductase 1: Ptgr1; prostaglandin reductase 2: Ptgr2.
  Leukotriene B4 => 12-Keto-leukotriene B4. Leukotriene B4 + NADP+ <=> 12-Keto-leukotriene B4 + H+ + NADPH (R03864, EC 1.3.1.48). Catalysed by prostaglandin reductase 3: Ptgr3; prostaglandin reductase 1: Ptgr1; prostaglandin reductase 2: Ptgr2.
  Leukotriene A4 => Leukotriene C4. Leukotriene A4 + Glutathione <=> Leukotriene C4 (R03059, EC 4.4.1.20). Catalysed by leukotriene-C4 synthase: Ltc4s (124987187).
  Leukotriene C4 => Leukotriene D4. Leukotriene C4 + H2O <=> Leukotriene D4 + L-Glutamate (R09875, EC 3.4.19.14). Catalysed by gamma-glutamyltranspeptidase / glutathione hydrolase / leukotriene-C4 hydrolase: Ggt1 (124990873), Ggt5 (124991960).
  5(S)-HPETE => 5(S)-HETE. 2 Glutathione + 5(S)-HPETE <=> Glutathione disulfide + 5(S)-HETE + H2O (R07034, EC 1.11.1.12). Catalysed by phospholipid-hydroperoxide glutathione peroxidase: Gpx4.
  Arachidonate => 12(S)-HPETE. Arachidonate + Oxygen <=> 12(S)-HPETE (R01596, EC 1.13.11.31). Catalysed by arachidonate 12-lipoxygenase: Alox12 (124979056), 124980537.
  12(S)-HPETE <=> Hepoxilin A3 (R07039, EC 5.4.4.7). Catalysed by hydroperoxy icosatetraenoate dehydratase/isomerase: Aloxe3 (124980809).
  12(S)-HPETE <=> Hepoxilin B3 (R07040, EC 5.4.4.7). Catalysed by hydroperoxy icosatetraenoate dehydratase/isomerase: Aloxe3.
  12(S)-HPETE => 12(S)-HETE. 2 Glutathione + 12(S)-HPETE <=> Glutathione disulfide + 12(S)-HETE + H2O (R13043, EC 1.11.1.12). Catalysed by phospholipid-hydroperoxide glutathione peroxidase: Gpx4.
  12(S)-HPETE => 12-OxoETE. 12(S)-HPETE <=> 12-OxoETE + H2O (R13045, EC 4.2.1.152). Catalysed by hydroperoxy icosatetraenoate dehydratase/isomerase: Aloxe3.
  Arachidonate => 12(R)-HPETE. Arachidonate + Oxygen <=> 12(R)-HPETE (R07038, EC 1.13.11.-). Catalysed by arachidonate 12-lipoxygenase (R-type): Alox12b (124980267).
  12(R)-HPETE => 12-OxoETE. 12(R)-HPETE <=> 12-OxoETE + H2O (R13044, EC 4.2.1.152). Catalysed by hydroperoxy icosatetraenoate dehydratase/isomerase: Aloxe3.
  Arachidonate => 20-HETE. Arachidonate + [Reduced NADPH---hemoprotein reductase] + Oxygen <=> 20-HETE + [Oxidized NADPH---hemoprotein reductase] + H2O (R07041, EC 1.14.14.80). Catalysed by long-chain fatty acid omega-monooxygenase: 124995101; long-chain fatty acid omega-monooxygenase: 124963626, 124978267, 124978271.
  Arachidonate => 19(S)-HETE. Arachidonate + [Reduced NADPH---hemoprotein reductase] + Oxygen <=> 19(S)-HETE + [Oxidized NADPH---hemoprotein reductase] + H2O (R07046, EC 1.14.14.1, 1.14.14.80, 1.14.14.-). Catalysed by cytochrome P450 family 2 subfamily E1: 124974930; cytochrome P450 family 2 subfamily J: 124966849; long-chain fatty acid omega-monooxygenase: 124995101; long-chain fatty acid omega-monooxygenase: 124963626, 124978267, 124978271.
  Arachidonate => 14,15-EET. Arachidonate + Oxygen + NADPH + H+ <=> 14,15-EET + NADP+ + H2O (R07048, EC 1.14.14.1, 1.14.14.-). Catalysed by cytochrome P450 family 2 subfamily B: 124966667, 124966693, 124966955; cytochrome P450 family 2 subfamily C: 124984664, 124984711, 124984718, 124984740, 124984981, 124985051, 124985100, 124985193, 124985263, 124985323, 124985911, 124985912, 124985914; cytochrome P450 family 2 subfamily J: 124966849; cytochrome P450 family 2 subfamily C9: 124985776.
  14,15-EET => 14,15-DHET. 14,15-EET + H2O <=> 14,15-DHET (R07108, EC 3.3.2.10). Catalysed by soluble epoxide hydrolase / lipid-phosphate phosphatase: Ephx2 (124982494).
  Arachidonate => 11,12-EET. Arachidonate + Oxygen + NADPH + H+ <=> 11,12-EET + NADP+ + H2O (R07050, EC 1.14.14.1, 1.14.14.-). Catalysed by cytochrome P450 family 2 subfamily B: 124966667, 124966693, 124966955; cytochrome P450 family 2 subfamily C: 124984664, 124984711, 124984718, 124984740, 124984981, 124985051, 124985100, 124985193, 124985263, 124985323, 124985911, 124985912, 124985914; cytochrome P450 family 2 subfamily J: 124966849; long-chain fatty acid omega-monooxygenase: 124963626, 124978267, 124978271; cytochrome P450 family 2 subfamily C9: 124985776.
  11,12-EET => 11,12-DHET. 11,12-EET + H2O <=> 11,12-DHET (R07109, EC 3.3.2.10). Catalysed by soluble epoxide hydrolase / lipid-phosphate phosphatase: Ephx2.
  Arachidonate => 8,9-EET. Arachidonate + Oxygen + NADPH + H+ <=> 8,9-EET + NADP+ + H2O (R07051, EC 1.14.14.1, 1.14.14.-). Catalysed by cytochrome P450 family 2 subfamily B: 124966667, 124966693, 124966955; cytochrome P450 family 2 subfamily C: 124984664, 124984711, 124984718, 124984740, 124984981, 124985051, 124985100, 124985193, 124985263, 124985323, 124985911, 124985912, 124985914; cytochrome P450 family 2 subfamily J: 124966849; cytochrome P450 family 2 subfamily C9: 124985776.
  8,9-EET => 8,9-DHET. 8,9-EET + H2O <=> 8,9-DHET (R07110, EC 3.3.2.10). Catalysed by soluble epoxide hydrolase / lipid-phosphate phosphatase: Ephx2.
  Arachidonate => 5,6-EET. Arachidonate + Oxygen + NADPH + H+ <=> 5,6-EET + NADP+ + H2O (R07052, EC 1.14.14.1). Catalysed by cytochrome P450 family 2 subfamily B: 124966667, 124966693, 124966955; cytochrome P450 family 2 subfamily C: 124984664, 124984711, 124984718, 124984740, 124984981, 124985051, 124985100, 124985193, 124985263, 124985323, 124985911, 124985912, 124985914; cytochrome P450 family 2 subfamily J: 124966849.
  5,6-EET => 5,6-DHET. 5,6-EET + H2O <=> 5,6-DHET (R07111, EC 3.3.2.10). Catalysed by soluble epoxide hydrolase / lipid-phosphate phosphatase: Ephx2.
  Arachidonate => 8(S)-HPETE. Arachidonate + Oxygen <=> 8(S)-HPETE (R07053, EC 1.13.11.-). Catalysed by arachidonate 15-lipoxygenase (second type) / 8-lipoxygenase (S-type): Alox15b.
  Arachidonate => 16(R)-HETE. Arachidonate + Oxygen + NADPH + H+ <=> 16(R)-HETE + NADP+ + H2O (R07054, EC 1.14.14.1). Catalysed by cytochrome P450 family 2 subfamily C: 124984664, 124984711, 124984718, 124984740, 124984981, 124985051, 124985100, 124985193, 124985263, 124985323, 124985911, 124985912, 124985914.

## Compounds on the reference map, across all species
Phosphatidylcholine; Arachidonate; Prostaglandin H2; Prostaglandin E2; Prostaglandin F2alpha; Prostaglandin D2; Leukotriene A4; Prostaglandin I2; Leukotriene B4; Leukotriene C4; Thromboxane A2; 20-Hydroxyleukotriene E4; 15-OxoETE; (5Z)-11alpha-Hydroxy-9,15-dioxoprostanoate; (5Z,13E)-11alpha-Hydroxy-9,15-dioxoprost-5,13-dienoate; (15S)-15-Hydroxy-5,8,11-cis-13-trans-eicosatetraenoate; (5Z,13E)-9alpha-Hydroxy-11,15-dioxoprosta-5,13-dienoate; 5(S)-HETE; 8(R)-HPETE; (5Z,13E)-6,9alpha-Epoxy-11alpha-hydroxy-15-oxoprosta-5,13-dienoate; 20-OH-Leukotriene B4; 5(S)-HPETE; 12-Keto-leukotriene B4; 20-COOH-Leukotriene B4; Leukotriene D4; Leukotriene E4; Prostaglandin A2; Prostaglandin B2; Prostaglandin C2; Prostaglandin G2; Prostaglandin J2; Delta-12-Prostaglandin J2; 11-epi-Prostaglandin F2alpha; 15-Keto-prostaglandin F2alpha; 6-Keto-prostaglandin F1alpha; 6-Keto-prostaglandin E1; Thromboxane B2; 11-Dehydro-thromboxane B2; 12(S)-HPETE; 15(S)-HPETE; Lipoxin A4; Lipoxin B4; Leukotriene F4; 9,11,15-Trihydroxy-prosta-5,13-dien-1-oic acid; 15-Deoxy-Delta12,14-PGJ2; 5-OxoETE; 20-HETE; 19(S)-HETE; 5,6-EET; 8,9-EET; 11,12-EET; 14,15-EET; 5,6-DHET; 8,9-DHET; 11,12-DHET; 14,15-DHET; 8(S)-HETE; 12(S)-HETE; 16(R)-HETE; 9(S)-HETE; 11(R)-HETE; 15H-11,12-EETA; 11,12,15-THETA; 2,3-Dinor-8-iso prostaglandin F2alpha; 2,3-Dinor-8-iso prostaglandin F1alpha; 12-OxoETE; Hepoxilin A3; Trioxilin A3; Hepoxilin B3; Trioxilin B3; 12(R)-HPETE; 11H-14,15-EETA; 11,14,15-THETA; 5,6-Epoxytetraene; 11(R)-HPETE; 9(S)-HPETE; 12(R)-HETE; 8(S)-HPETE; 8(R)-HETE

## Related pathways
  Linoleic acid metabolism
